Protein biosynthesis > organelle machinery > plastidial ribosome > large ribosomal subunit proteome > component psPSRP5
Glycine max, MapMan bin assignment (PLAZA 5.0)

Identifier: 17.7.2.1.32
Parent bin: Protein biosynthesis > organelle machinery > plastidial ribosome > large ribosomal subunit proteome

Genes assigned to this bin (2):
- LOC100527016 (50S ribosomal protein 5, chloroplastic-like)
- LOC100527134 (uncharacterized LOC100527134)
